Alpha-ribazole biosynthesis in Dyadobacter koreensis

Class: Nucleoside biosynthesis. Proteins placed by automatic annotation (unreviewed entries).

Sub-pathway: alpha-ribazole from 5,6-dimethylbenzimidazole
Step 1 of 2: nicotinate-nucleotide--dimethylbenzimidazole phosphoribosyltransferase (EC 2.4.2.21). Genes: cobT (SAMN04487995_3664, A0A1H6WNB2)
  5,6-dimethylbenzimidazole + nicotinate beta-D-ribonucleotide = alpha-ribazole 5'-phosphate + nicotinate + H(+) [RHEA:11196]
